Path2Models BMID000000142733: Isoquinoline alkaloid biosynthesis
Organism: Thielavia heterothallica (strain ATCC 42464 / BCRC 31852 / DSM 1799)
3 reactions and 6 genes.
The model assigns no subsystems; reactions are grouped by the KEGG pathway of their KEGG reaction, so a group may be only a fragment of its pathway. Arrows are two-way because the pipeline did not curate directions.

reaction | equation | compartment | EC | gene rule | PMID
L-tyrosine:2-oxoglutarate aminotransferase | 2-oxoglutarate + L-tyrosine zwitterion <-> 3-(4-hydroxyphenyl)pyruvate + L-glutamate | intracellular | 2.6.1.1, 2.6.1.5, 2.6.1.57, 2.6.1.9 | MYCTH_2294749 or MYCTH_2313219 or MYCTH_2314321 or MYCTH_2310121 | -
L-Tyrosine:oxygen oxidoreductase (deaminating) | H(+) + H2O + dioxygen + L-tyrosine zwitterion <-> H(+) + NH4(+) + 3-(4-hydroxyphenyl)pyruvate + hydrogen peroxide | intracellular | 1.4.3.2 | MYCTH_2294749 or MYCTH_2310121 or MYCTH_2313219 or MYCTH_2314321 | -
4-(2-Aminoethyl)-1,2-benzenediol:oxygen oxidoreductase(deaminating)(flavin-containing) | H2O + dopamine + dioxygen <-> 3,4-dihydroxyphenylacetaldehyde + NH4(+) + hydrogen peroxide | intracellular | 1.4.3.21, 1.4.3.4, 1.4.3.6, 1.4.9.2 | MYCTH_2308831 or MYCTH_2311035 | -